Organism: Triticum aestivum
Source: PlantRegMap (part 1 of 2)

Genes with the motif in their promoter (1346):
EPlTAEG00000000055, EPlTAEG00000000084, EPlTAEG00000000302, EPlTAEG00000000307, EPlTAEG00000000343, EPlTAEG00000000694, EPlTAEG00000000933, EPlTAEG00000000952, EPlTAEG00000000980, EPlTAEG00000001105, EPlTAEG00000001383, EPlTAEG00000001526, EPlTAEG00000001555, EPlTAEG00000001560, EPlTAEG00000001614, EPlTAEG00000001646, EPlTAEG00000001886, EPlTAEG00000001929, EPlTAEG00000001961, EPlTAEG00000002180, EPlTAEG00000002220, EPlTAEG00000002228, EPlTAEG00000002272, EPlTAEG00000002323, EPlTAEG00000002345,
EPlTAEG00000002507, EPlTAEG00000002537, EPlTAEG00000002613, EPlTAEG00000002660, EPlTAEG00000002679, EPlTAEG00000003239, EPlTAEG00000003259, EPlTAEG00000003379, EPlTAEG00000003569, EPlTAEG00000003731, EPlTAEG00000003870, EPlTAEG00000003925, EPlTAEG00000004296, EPlTAEG00000004306, EPlTAEG00000004427, EPlTAEG00000004469, EPlTAEG00000004482, EPlTAEG00000004606, EPlTAEG00000004770, EPlTAEG00000004835, EPlTAEG00000004838, EPlTAEG00000004882, EPlTAEG00000004952, EPlTAEG00000005120, EPlTAEG00000005143,
EPlTAEG00000005163, EPlTAEG00000005169, EPlTAEG00000005313, EPlTAEG00000005490, EPlTAEG00000005557, EPlTAEG00000005651, EPlTAEG00000005662, EPlTAEG00000005741, EPlTAEG00000005913, EPlTAEG00000005916, EPlTAEG00000005921, EPlTAEG00000005939, EPlTAEG00000006089, EPlTAEG00000006134, EPlTAEG00000006235, EPlTAEG00000006255, EPlTAEG00000006289, EPlTAEG00000006330, EPlTAEG00000006334, EPlTAEG00000006344, EPlTAEG00000006369, EPlTAEG00000006432, EPlTAEG00000006473, EPlTAEG00000006540, EPlTAEG00000006545,
EPlTAEG00000006719, EPlTAEG00000006964, EPlTAEG00000007014, EPlTAEG00000007091, EPlTAEG00000007158, EPlTAEG00000007305, EPlTAEG00000007423, EPlTAEG00000007441, EPlTAEG00000007464, EPlTAEG00000007498, EPlTAEG00000007672, EPlTAEG00000007692, EPlTAEG00000008010, EPlTAEG00000008023, EPlTAEG00000008029, EPlTAEG00000008032, EPlTAEG00000008049, EPlTAEG00000008066, EPlTAEG00000008102, EPlTAEG00000008146, EPlTAEG00000008295, EPlTAEG00000008306, EPlTAEG00000008350, EPlTAEG00000008399, EPlTAEG00000008481,
EPlTAEG00000008520, EPlTAEG00000008607, EPlTAEG00000008646, EPlTAEG00000008754, EPlTAEG00000008909, EPlTAEG00000008952, EPlTAEG00000008965, EPlTAEG00000009010, EPlTAEG00000009093, EPlTAEG00000009155, EPlTAEG00000009194, EPlTAEG00000009300, EPlTAEG00000009350, EPlTAEG00000009391, EPlTAEG00000009404, EPlTAEG00000009437, EPlTAEG00000009440, EPlTAEG00000009506, EPlTAEG00000009584, EPlTAEG00000009607, EPlTAEG00000009650, EPlTAEG00000009682, EPlTAEG00000009699, EPlTAEG00000009754, EPlTAEG00000010040,
EPlTAEG00000010104, TRAES3BF001900020CFD_g, TRAES3BF002200020CFD_g, TRAES3BF003200090CFD_g, TRAES3BF007300320CFD_g, TRAES3BF007300400CFD_g, TRAES3BF009500060CFD_g, TRAES3BF015500090CFD_g, TRAES3BF016000030CFD_g, TRAES3BF016100010CFD_g, TRAES3BF017000030CFD_g, TRAES3BF017100020CFD_g, TRAES3BF018400040CFD_g, TRAES3BF020300050CFD_g, TRAES3BF020800020CFD_TG, TRAES3BF024700280CFD_g, TRAES3BF025700010CFD_g, TRAES3BF026000030CFD_g, TRAES3BF027700040CFD_g, TRAES3BF030400140CFD_g, TRAES3BF030500030CFD_g, TRAES3BF034000050CFD_g, TRAES3BF035000020CFD_g, TRAES3BF035900160CFD_g, TRAES3BF036800020CFD_TG,
TRAES3BF036800130CFD_g, TRAES3BF037900050CFD_g, TRAES3BF042200020CFD_g, TRAES3BF044400090CFD_g, TRAES3BF046100010CFD_g, TRAES3BF046300010CFD_g, TRAES3BF048200040CFD_TG, TRAES3BF048900220CFD_g, TRAES3BF049800080CFD_g, TRAES3BF050800150CFD_g, TRAES3BF053100380CFD_g, TRAES3BF053800050CFD_g, TRAES3BF055300070CFD_g, TRAES3BF056400020CFD_g, TRAES3BF057500020CFD_g, TRAES3BF057900040CFD_g, TRAES3BF058100200CFD_g, TRAES3BF058200020CFD_g, TRAES3BF058900110CFD_g, TRAES3BF059400020CFD_g, TRAES3BF060600200CFD_g, TRAES3BF063600010CFD_g, TRAES3BF063700010CFD_g, TRAES3BF065000040CFD_g, TRAES3BF067800140CFD_g,
TRAES3BF069100010CFD_NCG, TRAES3BF069600300CFD_g, TRAES3BF072300160CFD_g, TRAES3BF072400010CFD_NCG, TRAES3BF078700010CFD_g, TRAES3BF078900060CFD_g, TRAES3BF081300110CFD_g, TRAES3BF082100020CFD_TG, TRAES3BF082100040CFD_g, TRAES3BF082600040CFD_g, TRAES3BF085400040CFD_g, TRAES3BF087300030CFD_g, TRAES3BF087700010CFD_g, TRAES3BF089300060CFD_g, TRAES3BF090100030CFD_TG, TRAES3BF090400020CFD_TG, TRAES3BF090800010CFD_TG, TRAES3BF091200070CFD_g, TRAES3BF091200080CFD_g, TRAES3BF093700010CFD_g, TRAES3BF093700100CFD_g, TRAES3BF096700030CFD_g, TRAES3BF096700070CFD_g, TRAES3BF101100080CFD_g, TRAES3BF105300020CFD_g,
TRAES3BF114000050CFD_g, TRAES3BF136600010CFD_g, TRAES3BF137200010CFD_g, TRAES3BF140400010CFD_g, TRAES3BF155700040CFD_TG, TRAES3BF174000010CFD_g, TRAES3BF183000010CFD_g, TRAES3BF186500010CFD_g, TRAES3BF186900010CFD_TG, TRAES3BF231300010CFD_g, TRAES3BF265000020CFD_g, TRAES3BF279000250CFD_g, Traes_1AL_039C1D96D, Traes_1AL_06E2D1837, Traes_1AL_0D9C3AC58, Traes_1AL_114B29053, Traes_1AL_1360F98E7, Traes_1AL_1A9B5A1C2, Traes_1AL_1CCFB58D8, Traes_1AL_1D53DBDF3, Traes_1AL_304D5FDEC, Traes_1AL_3375E30931, Traes_1AL_3C825BAE8, Traes_1AL_446F3325D, Traes_1AL_4720305AC,
Traes_1AL_5014A59E1, Traes_1AL_5A5401082, Traes_1AL_5C1CB556A, Traes_1AL_66973B295, Traes_1AL_6C8AFF407, Traes_1AL_6D083DBE5, Traes_1AL_7DE7C1661, Traes_1AL_890B2C9EB, Traes_1AL_8E1027E44, Traes_1AL_A54B21BC1, Traes_1AL_ABB49D675, Traes_1AL_B2FC60651, Traes_1AL_C74CE5520, Traes_1AL_CD486E87A, Traes_1AL_D3EB8ABA4, Traes_1AL_D42FFC46F, Traes_1AL_D5664FB85, Traes_1AL_DE21102FA, Traes_1AL_E5E49D129, Traes_1AL_F358DB0831, Traes_1AL_F38AD64AE, Traes_1AL_F6D304E2F, Traes_1AS_09CFE957A, Traes_1AS_0F3ACDCFB, Traes_1AS_1976C9D1D,
Traes_1AS_1CB72E576, Traes_1AS_2787B96B5, Traes_1AS_4D57C0641, Traes_1AS_60577DBAE, Traes_1AS_7350AC7C8, Traes_1AS_979764E8F, Traes_1AS_A3C412B41, Traes_1AS_B06466383, Traes_1AS_B6497B06B, Traes_1AS_BE075B8C6, Traes_1AS_CE4EFB0AC, Traes_1AS_E4423E0F5, Traes_1AS_E4CE3B5D6, Traes_1AS_FC877F04D, Traes_1BL_0B4A586E21, Traes_1BL_137EA1D05, Traes_1BL_22C91FBBA, Traes_1BL_32F5519AA, Traes_1BL_3BF7C2841, Traes_1BL_3DC62DA27, Traes_1BL_4A6D65FC1, Traes_1BL_508896426, Traes_1BL_60FBF3020, Traes_1BL_77B1D9FCE, Traes_1BL_7FA3FD19E,
Traes_1BL_83161EB68, Traes_1BL_887C24B80, Traes_1BL_893115FCA, Traes_1BL_94AD6D467, Traes_1BL_952658F15, Traes_1BL_A4F949020, Traes_1BL_A8D37E440, Traes_1BL_AE5DC5AD5, Traes_1BL_B1C10EA93, Traes_1BL_D234DB547, Traes_1BL_D90F27EE3, Traes_1BL_DE2CF9613, Traes_1BL_DFFF5D6BA, Traes_1BL_F804674C1, Traes_1BS_19899B6B7, Traes_1BS_2981EF5E0, Traes_1BS_2B0797203, Traes_1BS_2C9BDCD17, Traes_1BS_5F9257978, Traes_1BS_60577DBAE, Traes_1BS_6FEB6D656, Traes_1BS_84D903651, Traes_1BS_9FFB9C3E0, Traes_1BS_A1DBE39EC, Traes_1BS_A309ED723,
Traes_1BS_A582D9126, Traes_1BS_B99F5983F, Traes_1BS_BB6380DF5, Traes_1BS_CD0B11493, Traes_1BS_EB20E29AE, Traes_1BS_F01BB2CE3, Traes_1BS_FAA4F328E, Traes_1DL_09C78ED4B, Traes_1DL_13A5DE9C2, Traes_1DL_186A17154, Traes_1DL_3A1B2CE5E, Traes_1DL_515728B7A, Traes_1DL_5CC3F516A, Traes_1DL_60577DBAE, Traes_1DL_68CDC421E, Traes_1DL_71433F43D, Traes_1DL_780AD681F, Traes_1DL_81D66DA6D, Traes_1DL_8809CD0A8, Traes_1DL_8B2DB7951, Traes_1DL_8EECFC55E, Traes_1DL_940B13ED2, Traes_1DL_981459435, Traes_1DL_AF71DD3D8, Traes_1DL_B6A02E16B,
Traes_1DL_BE3693D27, Traes_1DL_CEE1A85ED, Traes_1DL_D58198BB4, Traes_1DL_DC879CDBC, Traes_1DL_E1736953A, Traes_1DL_FF32EE5CB, Traes_1DS_03E8B7ACF, Traes_1DS_07F02E427, Traes_1DS_238932566, Traes_1DS_30AD24C13, Traes_1DS_403E0E1EE, Traes_1DS_49F5D0192, Traes_1DS_52B160D7D, Traes_1DS_60577DBAE, Traes_1DS_61103DF99, Traes_1DS_61F99C497, Traes_1DS_75204F135, Traes_1DS_889C95FE5, Traes_1DS_9256376AB, Traes_1DS_BC52BD286, Traes_1DS_BF0D057C2, Traes_1DS_D3A05050C, Traes_1DS_DD0F4640E, Traes_1DS_E98487D6D, Traes_2AL_02C399D2E,
Traes_2AL_0380ABB5D, Traes_2AL_0700805F1, Traes_2AL_086AC710D, Traes_2AL_0A0101B75, Traes_2AL_0BC6282F6, Traes_2AL_10C025D8E, Traes_2AL_112A9C91A, Traes_2AL_1D6C6AF21, Traes_2AL_1D7AAA2E2, Traes_2AL_224FF9438, Traes_2AL_2B3098CB6, Traes_2AL_353519FC6, Traes_2AL_42F1ED262, Traes_2AL_4EBF9389E, Traes_2AL_535042319, Traes_2AL_5D1EF96F1, Traes_2AL_5E24D615B, Traes_2AL_60577DBAE, Traes_2AL_63B2E5BC2, Traes_2AL_680CCAFFF, Traes_2AL_6CB773132, Traes_2AL_6E2E052F1, Traes_2AL_74A40A486, Traes_2AL_7EBEB171F, Traes_2AL_8DF89AA72,
Traes_2AL_AB35CA827, Traes_2AL_AE2A26BD2, Traes_2AL_B518C11E4, Traes_2AL_BB97D9F90, Traes_2AL_C4C92DC75, Traes_2AL_C70217249, Traes_2AL_CAE899DAB, Traes_2AL_D19E25366, Traes_2AL_E3E85F489, Traes_2AL_E70EB4142, Traes_2AL_F3310BB9D, Traes_2AL_F4F6F518D, Traes_2AS_106401B5B, Traes_2AS_11C2DDB41, Traes_2AS_18BA58F8D, Traes_2AS_25568852C, Traes_2AS_2C3FC2736, Traes_2AS_3230EF455, Traes_2AS_3B6EDACAD, Traes_2AS_42C13EE1C, Traes_2AS_432639870, Traes_2AS_49C7D69B5, Traes_2AS_53250F380, Traes_2AS_534751FCA, Traes_2AS_537B3DF63,
Traes_2AS_5A9348E72, Traes_2AS_5B2552D1D, Traes_2AS_60577DBAE, Traes_2AS_6BF19AB61, Traes_2AS_6CAD77868, Traes_2AS_6E59CDE6E, Traes_2AS_A5B7EA57D, Traes_2AS_A6210FFD5, Traes_2AS_BDB406ADE, Traes_2AS_C991F40C5, Traes_2AS_CDCF93F99, Traes_2AS_D5A26008E, Traes_2AS_D9563F5A2, Traes_2AS_E341B32CF, Traes_2AS_E3638EE97, Traes_2AS_F55243E0C, Traes_2BL_023BD7732, Traes_2BL_03B4F638D, Traes_2BL_0C315AEB5, Traes_2BL_10A22BB66, Traes_2BL_1C7224C7A, Traes_2BL_1F682B0AD, Traes_2BL_2FA9E1893, Traes_2BL_42012BF26, Traes_2BL_4531F0154,
Traes_2BL_4540BA60B, Traes_2BL_4540F6771, Traes_2BL_457D69678, Traes_2BL_52999A64F, Traes_2BL_56E9F2403, Traes_2BL_60577DBAE, Traes_2BL_60577DBAE1, Traes_2BL_6D64C6B19, Traes_2BL_78014DF6E, Traes_2BL_78D03FFA1, Traes_2BL_7CB2355CF, Traes_2BL_7F24F8026, Traes_2BL_892670053, Traes_2BL_8E1624E11, Traes_2BL_9663FAF50, Traes_2BL_A5C31D5B5, Traes_2BL_B4716D1F5, Traes_2BL_BA8D8EE4A, Traes_2BL_BFCA62489, Traes_2BL_C75302233, Traes_2BL_C94C7EAAF, Traes_2BL_CC54C9B01, Traes_2BL_DC592ECEE, Traes_2BL_EB5479E52, Traes_2BL_EE33C2AD8,
Traes_2BL_F0A47E02F, Traes_2BL_F309E7534, Traes_2BL_F3563FFB1, Traes_2BL_F388166D7, Traes_2BL_F5A605CC9, Traes_2BL_F6E0ADB23, Traes_2BL_F7606D672, Traes_2BL_F9F0350F3, Traes_2BS_013BB94E9, Traes_2BS_03D71F364, Traes_2BS_1B3E61DE0, Traes_2BS_2C08B5129, Traes_2BS_385A42C5D, Traes_2BS_60577DBAE, Traes_2BS_6F5E7D76B, Traes_2BS_7093A1D1A, Traes_2BS_74DFF2FD5, Traes_2BS_7E477AD53, Traes_2BS_8BCE275A8, Traes_2BS_9125722E3, Traes_2BS_B82978D35, Traes_2BS_BDF775B04, Traes_2BS_C0C4EED60, Traes_2BS_CDEDC96DB, Traes_2BS_D1622C69F,
Traes_2BS_D4CB3FB08, Traes_2BS_D820A664E, Traes_2BS_E35529023, Traes_2BS_E6B0749F7, Traes_2BS_E953471B8, Traes_2BS_F47964983, Traes_2BS_F4BC949D6, Traes_2BS_F5283031D, Traes_2BS_F83DB6517, Traes_2DL_041C0E807, Traes_2DL_04BD4FFA3, Traes_2DL_08C2847AA, Traes_2DL_0C5C34696, Traes_2DL_109A64712, Traes_2DL_109A647121, Traes_2DL_232C282F4, Traes_2DL_2D69B5EE5, Traes_2DL_3289BE417, Traes_2DL_38F48A6D4, Traes_2DL_3B5DC606B, Traes_2DL_4FB6419D4, Traes_2DL_568082CD4, Traes_2DL_574F25C6E, Traes_2DL_6C4DE0174, Traes_2DL_6E2D64F7D,
Traes_2DL_6F86A741D, Traes_2DL_6FC1CC85C, Traes_2DL_709C81859, Traes_2DL_745120090, Traes_2DL_7492178B0, Traes_2DL_7781801BE, Traes_2DL_8521DD484, Traes_2DL_8569C01CA, Traes_2DL_869CF0BCA, Traes_2DL_8A644DD03, Traes_2DL_8B3712638, Traes_2DL_8CE03C94E, Traes_2DL_8D9F98B22, Traes_2DL_8EA60A813, Traes_2DL_8FDF81B54, Traes_2DL_965658B42, Traes_2DL_A00550722, Traes_2DL_B55D8446D, Traes_2DL_BF348914A, Traes_2DL_C385964B9, Traes_2DL_CB0578FFE, Traes_2DL_D39DE1CF0, Traes_2DL_D6AE31D67, Traes_2DL_E0AFBE0C7, Traes_2DL_E3E6A2E77,
Traes_2DL_F683AFF2B, Traes_2DS_17780309E, Traes_2DS_3F07E0FC5, Traes_2DS_43457C64B, Traes_2DS_6C633F436, Traes_2DS_767408EE7, Traes_2DS_76E14B187, Traes_2DS_79BAC8C75, Traes_2DS_814CDC3ED, Traes_2DS_863452C0F, Traes_2DS_995B0FEBB, Traes_2DS_A38359A00, Traes_2DS_A75844505, Traes_2DS_B18425991, Traes_2DS_B3764DF96, Traes_2DS_B41BCDE8A, Traes_2DS_B979309F0, Traes_2DS_BBACA8F7F, Traes_2DS_BD1D507B5, Traes_2DS_C80293002, Traes_2DS_D014BDCA2, Traes_2DS_D8F8C47E8, Traes_2DS_D9F69F5D3, Traes_2DS_E048D56BB, Traes_2DS_F10AE36B2,
Traes_3AL_0D9B4F64B, Traes_3AL_18A6B6ED8, Traes_3AL_3200489D8, Traes_3AL_3399B4022, Traes_3AL_37906AFA0, Traes_3AL_483DC6624, Traes_3AL_4ACBEDEF9, Traes_3AL_5970415A4, Traes_3AL_62AEFDF3D, Traes_3AL_62B6D3878, Traes_3AL_6AA4514CE, Traes_3AL_6D2B1C3A9, Traes_3AL_723E36E27, Traes_3AL_7AAE4C340, Traes_3AL_7D2AB63CD, Traes_3AL_8131EBAD8, Traes_3AL_8A24FA0FF, Traes_3AL_A4DE5248D, Traes_3AL_BAB883928, Traes_3AL_C11015C0E, Traes_3AL_C7335247A, Traes_3AL_C8E699924, Traes_3AL_D50C1D6C6, Traes_3AL_D6BFA54C3, Traes_3AL_D9ACFD119,
Traes_3AL_E4C860D31, Traes_3AS_0B260E208, Traes_3AS_18077EAE0, Traes_3AS_3618673C6, Traes_3AS_45338DD83, Traes_3AS_5AF26B2FC, Traes_3AS_68090BB7B, Traes_3AS_9DEE41129, Traes_3AS_A8FB59A29, Traes_3AS_B3729DDF2, Traes_3AS_BA92B3DE8, Traes_3AS_C2D5D1D38, Traes_3AS_C77080617, Traes_3AS_D6C94F9F1, Traes_3AS_D6CBEB7BA, Traes_3AS_E6C20ED9C, Traes_3B_2B0FAA3E3, Traes_3B_60577DBAE, Traes_3B_60577DBAE1, Traes_3B_7F265AD2D, Traes_3B_8C82213BE, Traes_3B_AEE30B886, Traes_3B_CD88913F1, Traes_3B_F054EE033, Traes_3B_FBF644A37,
Traes_3DL_088336BAF, Traes_3DL_0DA19D4FA, Traes_3DL_0F01B7B18, Traes_3DL_17AF7862E, Traes_3DL_190A19166, Traes_3DL_1E79B33A9, Traes_3DL_27A033EDC, Traes_3DL_28576390D, Traes_3DL_2C291073A, Traes_3DL_3B1F2A783, Traes_3DL_4C800D7B4, Traes_3DL_5B2AC5149, Traes_3DL_5D03A833F, Traes_3DL_60577DBAE, Traes_3DL_661D28EB1, Traes_3DL_74B34906C, Traes_3DL_88873E8F7, Traes_3DL_8B72352D4, Traes_3DL_A92617756, Traes_3DL_B6E7FF803, Traes_3DL_BCCD1483D, Traes_3DL_BEE19CCB2, Traes_3DL_D033F3219, Traes_3DL_E4BCD7E0F, Traes_3DL_E7165AB7A,
Traes_3DL_F09148353, Traes_3DL_F28E6CE46, Traes_3DL_F32B49981, Traes_3DL_F982BF0FB, Traes_3DL_FED37C4C4, Traes_3DS_3578A7244, Traes_3DS_37F4174C4, Traes_3DS_3847F8C23, Traes_3DS_487DDADFF, Traes_3DS_4EDC067FB, Traes_3DS_5C5A18348, Traes_3DS_5FA3D5EF4, Traes_3DS_60577DBAE, Traes_3DS_645006FCB, Traes_3DS_6B271B570, Traes_3DS_6F0C760D7, Traes_3DS_7A9FDF4AD, Traes_3DS_CA36A3840, Traes_3DS_DEE900F71, Traes_3DS_F3A44A0CA, Traes_4AL_0643CD387, Traes_4AL_0A764D721, Traes_4AL_1254A1DFF, Traes_4AL_178F2A0DB, Traes_4AL_25C6150F9,
Traes_4AL_26117D669, Traes_4AL_26596212D, Traes_4AL_31D00272A, Traes_4AL_32D968595, Traes_4AL_37D98E743, Traes_4AL_3F040B2CC, Traes_4AL_46C6D02D6, Traes_4AL_48AFC759F, Traes_4AL_4A4D6D929, Traes_4AL_4C64FD46E, Traes_4AL_4CE51A4CA, Traes_4AL_58F89633A, Traes_4AL_59D42FE0A, Traes_4AL_60577DBAE, Traes_4AL_64F21B195, Traes_4AL_6931E18FF, Traes_4AL_70E837415, Traes_4AL_7B4E479C9, Traes_4AL_824C5E0F6, Traes_4AL_830C5DA64, Traes_4AL_89AD33E29, Traes_4AL_89D08AD10, Traes_4AL_97D9897B41, Traes_4AL_9C45E44E9, Traes_4AL_9D87F3E47

Regulon: TRAES3BF015800060CFD_g targets
